mitochondrial electron transport / ATP synthesis
Chlamydomonas reinhardtii, MapMan bin assignment (MapMan 3, JGI v5.5)

Identifier: 9
Child terms with annotated genes: mitochondrial electron transport / ATP synthesis > NADH-DH (type I) (41); mitochondrial electron transport / ATP synthesis > F1-ATPase (15); mitochondrial electron transport / ATP synthesis > unspecified (2); mitochondrial electron transport / ATP synthesis > cytochrome c reductase (5); mitochondrial electron transport / ATP synthesis > cytochrome c oxidase (16); mitochondrial electron transport / ATP synthesis > NADH-DH (type II) (6); mitochondrial electron transport / ATP synthesis > electron transfer flavoprotein (3); mitochondrial electron transport / ATP synthesis > cytochrome c (4); mitochondrial electron transport / ATP synthesis > cytochrome c oxidase;transport (1); mitochondrial electron transport / ATP synthesis > uncoupling protein (1); mitochondrial electron transport / ATP synthesis > uncoupling protein;transport (2); mitochondrial electron transport / ATP synthesis > alternative oxidase (2); mitochondrial electron transport / ATP synthesis > F1-ATPase;RNA (1); mitochondrial electron transport / ATP synthesis > cytochrome c;mitochondrial electron transport / ATP synthesis (1); mitochondrial electron transport / ATP synthesis > cytochrome c oxidase;protein (2); mitochondrial electron transport / ATP synthesis > F1-ATPase;transport (1); mitochondrial electron transport / ATP synthesis > cytochrome c oxidase;RNA (1); mitochondrial electron transport / ATP synthesis > cytochrome c reductase;protein (2); mitochondrial electron transport / ATP synthesis > unspecified;transport (1); mitochondrial electron transport / ATP synthesis > unspecified;misc (1)

mitochondrial electron transport / ATP synthesis > NADH-DH (type I) (41):
- CHLRE_02g076750v5 (uncharacterized protein)
- CHLRE_02g088000v5 (uncharacterized protein)
- CHLRE_02g100200v5 (uncharacterized protein)
- CHLRE_03g146247v5 (uncharacterized protein)
- CHLRE_03g178250v5 (uncharacterized protein)
- CHLRE_03g204650v5 (uncharacterized protein)
- CHLRE_05g240800v5 (uncharacterized protein)
- CHLRE_06g267200v5 (uncharacterized protein)
- CHLRE_06g278188v5 (uncharacterized protein)
- CHLRE_06g278550v5 (uncharacterized protein)
- CHLRE_06g293850v5 (uncharacterized protein)
- CHLRE_07g327400v5 (uncharacterized protein)
- CHLRE_07g333900v5 (uncharacterized protein)
- CHLRE_08g378050v5 (uncharacterized protein)
- CHLRE_08g378550v5 (uncharacterized protein)
- CHLRE_08g378900v5 (uncharacterized protein)
- CHLRE_09g390467v5 (uncharacterized protein)
- CHLRE_09g402552v5 (uncharacterized protein)
- CHLRE_09g405850v5 (uncharacterized protein)
- CHLRE_09g415850v5 (uncharacterized protein)
- CHLRE_10g422600v5 (uncharacterized protein)
- CHLRE_10g434450v5 (uncharacterized protein)
- CHLRE_10g450400v5 (uncharacterized protein)
- CHLRE_11g467668v5 (uncharacterized protein)
- CHLRE_11g467767v5 (uncharacterized protein)
- CHLRE_12g492300v5 (uncharacterized protein)
- CHLRE_12g496750v5 (uncharacterized protein)
- CHLRE_12g511200v5 (uncharacterized protein)
- CHLRE_12g516450v5 (uncharacterized protein)
- CHLRE_12g523500v5 (uncharacterized protein)
- CHLRE_12g535950v5 (uncharacterized protein)
- CHLRE_12g555150v5 (uncharacterized protein)
- CHLRE_12g555250v5 (uncharacterized protein)
- CHLRE_13g568800v5 (uncharacterized protein)
- CHLRE_13g571150v5 (uncharacterized protein)
- CHLRE_14g617800v5 (uncharacterized protein)
- CHLRE_15g636400v5 (uncharacterized protein)
- CHLRE_16g664600v5 (uncharacterized protein)
- CHLRE_16g679500v5 (uncharacterized protein)
- CHLRE_16g681700v5 (uncharacterized protein)
- Cre-2.g801492

mitochondrial electron transport / ATP synthesis > F1-ATPase (15):
CHLRE_13g581600v5 CHLRE_17g721300v5 CHLRE_16g680000v5 CHLRE_02g116750v5 CHLRE_10g420700v5 CHLRE_07g340350v5 CHLRE_09g415550v5 CHLRE_11g467707v5 CHLRE_09g402300v5 CHLRE_07g338050v5 CHLRE_15g635850v5 CHLRE_10g419050v5 CHLRE_09g395350v5 CHLRE_17g698000v5 CHLRE_09g416150v5

mitochondrial electron transport / ATP synthesis > unspecified (2):
CHLRE_03g154850v5, CHLRE_11g467612v5

mitochondrial electron transport / ATP synthesis > cytochrome c reductase (5):
CHLRE_11g468950v5, CHLRE_05g234661v5, CHLRE_03g156950v5, CHLRE_01g051900v5, CHLRE_06g262700v5

mitochondrial electron transport / ATP synthesis > cytochrome c oxidase (16):
CHLRE_01g049500v5 CHLRE_03g154350v5 CHLRE_03g157700v5 CHLRE_03g213425v5 CHLRE_04g221700v5 CHLRE_04g228450v5 CHLRE_06g304350v5 CHLRE_10g418600v5 CHLRE_10g454550v5 CHLRE_12g537450v5 CHLRE_13g567600v5 CHLRE_14g617150v5 CHLRE_14g617151v5 CHLRE_14g617200v5 CHLRE_16g691850v5 CHLRE_17g732850v5

mitochondrial electron transport / ATP synthesis > NADH-DH (type II) (6):
CHLRE_05g232200v5 CHLRE_16g671000v5 CHLRE_19g750547v5 CHLRE_12g556228v5 CHLRE_12g555803v5 CHLRE_16g691552v5

mitochondrial electron transport / ATP synthesis > electron transfer flavoprotein (3):
CHLRE_02g094300v5 CHLRE_12g554953v5 CHLRE_16g687950v5

mitochondrial electron transport / ATP synthesis > cytochrome c (4):
CHLRE_13g575000v5, CHLRE_12g525700v5, CHLRE_16g690050v5, CHLRE_12g522600v5

mitochondrial electron transport / ATP synthesis > cytochrome c oxidase;transport (1):
- CHLRE_16g690200v5 (uncharacterized protein)

mitochondrial electron transport / ATP synthesis > uncoupling protein (1):
CHLRE_06g278750v5

mitochondrial electron transport / ATP synthesis > uncoupling protein;transport (2):
CHLRE_06g257550v5, CHLRE_15g641200v5

mitochondrial electron transport / ATP synthesis > alternative oxidase (2):
- CHLRE_03g169550v5 (uncharacterized protein)
- CHLRE_09g395950v5 (uncharacterized protein)

mitochondrial electron transport / ATP synthesis > F1-ATPase;RNA (1):
CHLRE_17g726250v5

mitochondrial electron transport / ATP synthesis > cytochrome c;mitochondrial electron transport / ATP synthesis (1):
- CHLRE_15g638500v5 (uncharacterized protein)

mitochondrial electron transport / ATP synthesis > cytochrome c oxidase;protein (2):
- CHLRE_02g082700v5 (uncharacterized protein)
- CHLRE_01g055550v5 (uncharacterized protein)

mitochondrial electron transport / ATP synthesis > F1-ATPase;transport (1):
CHLRE_01g018800v5

mitochondrial electron transport / ATP synthesis > cytochrome c oxidase;RNA (1):
CHLRE_01g010750v5

mitochondrial electron transport / ATP synthesis > cytochrome c reductase;protein (2):
CHLRE_01g052050v5 CHLRE_12g523850v5

mitochondrial electron transport / ATP synthesis > unspecified;transport (1):
CHLRE_10g429800v5

mitochondrial electron transport / ATP synthesis > unspecified;misc (1):
CHLRE_12g559950v5
